DTDP-L-rhamnose biosynthesis in Trichococcus shcherbakoviae subsp. psychrophilus

Class: Carbohydrate biosynthesis. Proteins placed by automatic annotation (unreviewed entries).

Member: dTDP-4-dehydrorhamnose 3,5-epimerase (EC 5.1.3.13). Genes: rfbC (FHK04_09585, A0A5C5E862)
  dTDP-4-dehydro-6-deoxy-alpha-D-glucose = dTDP-4-dehydro-beta-L-rhamnose [RHEA:16969]
Other members. Genes: rfbD (FHK04_09575, A0A5C5E759)
